Organism: Wenjunlia vitaminophila. Proteins placed by automatic annotation (unreviewed entries).

Sub-pathway: L-cysteine from L-homocysteine and L-serine
Step 1 of 2: cystathionine beta-synthase (EC 4.2.1.22). Genes: AQ490_23090 (A0A0T6LRY7)
  L-homocysteine + L-serine = L,L-cystathionine + H2O [RHEA:10112]

Pathway: L-cysteine biosynthesis (amino-acid biosynthesis) in Wenjunlia vitaminophila.
